Organism: Digitaria exilis
Source: MapMan bin assignment (PLAZA 5.0)

Genes assigned to this bin (2):
- Dexi5A01G0013940
- Dexi5B01G0014090

MapMan bin: Protein biosynthesis > organelle machinery > mitochondrial ribosome > large ribosomal subunit proteome > component mtRPL15
Identifier: 17.7.1.1.14
Parent bin: Protein biosynthesis > organelle machinery > mitochondrial ribosome > large ribosomal subunit proteome
